Thiamine diphosphate biosynthesis in Streptomyces spongiae

Class: Cofactor biosynthesis. Proteins placed by automatic annotation (unreviewed entries).

Sub-pathway: 4-amino-2-methyl-5-diphosphomethylpyrimidine from 5-amino-1-(5-phospho-D-ribosyl)imidazole
Step 2 of 3: hydroxymethylpyrimidine kinase (EC 2.7.1.49); phosphooxymethylpyrimidine kinase (EC 2.7.4.7). Genes: thiD (FNH08_27455, A0A5N8XMV1)
  4-amino-5-hydroxymethyl-2-methylpyrimidine + ATP = 4-amino-2-methyl-5-(phosphooxymethyl)pyrimidine + ADP + H(+) [RHEA:23096]
  4-amino-2-methyl-5-(phosphooxymethyl)pyrimidine + ATP = 4-amino-2-methyl-5-(diphosphooxymethyl)pyrimidine + ADP [RHEA:19893]

Sub-pathway: thiamine phosphate from 4-amino-2-methyl-5-diphosphomethylpyrimidine and 4-methyl-5-(2-phosphoethyl)-thiazole
Step 1 of 1: thiamine phosphate synthase (EC 2.5.1.3). Genes: thiE (FNH08_32640, A0A5N8XSY7)
  2-(2-carboxy-4-methylthiazol-5-yl)ethyl phosphate + 4-amino-2-methyl-5-(diphosphooxymethyl)pyrimidine + 2 H(+) = thiamine phosphate + CO2 + diphosphate [RHEA:47848]
  4-methyl-5-(2-phosphooxyethyl)-thiazole + 4-amino-2-methyl-5-(diphosphooxymethyl)pyrimidine + H(+) = thiamine phosphate + diphosphate [RHEA:22328]
  2-[(2R,5Z)-2-carboxy-4-methylthiazol-5(2H)-ylidene]ethyl phosphate + 4-amino-2-methyl-5-(diphosphooxymethyl)pyrimidine + 2 H(+) = thiamine phosphate + CO2 + diphosphate [RHEA:47844]

Sub-pathway: thiamine diphosphate from thiamine phosphate
Step 1 of 1: thiamine-phosphate kinase (EC 2.7.4.16). Genes: thiL (FNH08_27460, A0A5N8XMS4)
  thiamine phosphate + ATP = thiamine diphosphate + ADP [RHEA:15913]

Not placed at a step:
Member: glycine oxidase (EC 1.4.3.19). Genes: thiO (FNH08_32620, A0A5N8XQP8)
  glycine + O2 + H2O = glyoxylate + H2O2 + NH4(+) [RHEA:11532]
Member: phosphomethylpyrimidine synthase (EC 4.1.99.17). Genes: thiC (FNH08_09545, A0A5N8XFR5)
  5-amino-1-(5-phospho-beta-D-ribosyl)imidazole + S-adenosyl-L-methionine = 4-amino-2-methyl-5-(phosphooxymethyl)pyrimidine + CO + 5'-deoxyadenosine + formate + L-methionine + 3 H(+) [RHEA:24840]
Member: thiazole synthase (EC 2.8.1.10). Genes: thiG (FNH08_32610, A0A5N8XQS7)
  [ThiS sulfur-carrier protein]-C-terminal-Gly-aminoethanethioate + 2-iminoacetate + 1-deoxy-D-xylulose 5-phosphate = [ThiS sulfur-carrier protein]-C-terminal Gly-Gly + 2-[(2R,5Z)-2-carboxy-4-methylthiazol-5(2H)-ylidene]ethyl phosphate + 2 H2O + H(+) [RHEA:26297]
